# Chloroalkane and chloroalkene degradation - Streptococcus didelphis
KEGG pathway sdid00625
Organism: Streptococcus didelphis (Prokaryotes > Bacteria > Bacilli > Streptococcus)
Derived from the reference map by orthology, which does not show that the pathway is active here.
Only part of this genome's gene assignments is listed here.
Class: Metabolism > Xenobiotics biodegradation and metabolism

Reactions:
trans-3-Chloro-2-propene-1-ol => trans-3-Chloroallyl aldehyde. trans-3-Chloro-2-propene-1-ol + NAD+ <=> trans-3-Chloroallyl aldehyde + NADH + H+ (R05233, EC 1.1.1.1). Catalysed by alcohol dehydrogenase, propanol-preferring: adhP (N1495_09510).
cis-3-Chloro-2-propene-1-ol => cis-3-Chloroallyl aldehyde. cis-3-Chloro-2-propene-1-ol + NAD+ <=> cis-3-Chloroallyl aldehyde + NADH + H+ (R05234, EC 1.1.1.1). Catalysed by alcohol dehydrogenase, propanol-preferring: adhP.
